Organism: Homo sapiens
Evidence: text mining, prediction, high-throughput screens or automatic expansion of pathway diagrams; not curated as such by hand

Text-mined or predicted regulation:
Transcription factors without a cited paper, each regulates transcription of [this gene product]: CTCF, E2F4, FOXP1, HNF4A, MITF, TFAP2C, VDR [PAZAR, DoRothEA confidence D]; EGR1 [PAZAR, ReMap, DoRothEA confidence B]; ETS1 [HOCOMOCO, PAZAR, DoRothEA confidence C]; ZHX2, ZNF197 [ReMap, DoRothEA confidence D]

Target: PATZ1
Identifier: Q9HBE1
Protein name: POZ-, AT hook-, and zinc finger-containing protein 1